A KEGG organism pathway
Organism: Baekduia alba (Prokaryotes > Bacteria > Actinomycetota > Baekduia)
Genes are placed on KEGG's reference pathway by orthology. The organism may not use every step.

## Reactions
- Acetyl-CoA => Malonyl-CoA. ATP + Acetyl-CoA + HCO3- <=> ADP + Orthophosphate + Malonyl-CoA (R00742, EC 6.4.1.2). Catalysed by acetyl-CoA/propionyl-CoA/long-chain acyl-CoA carboxylase, biotin carboxylase, biotin carboxyl carrier protein: carB_2 (DSM104299_04123), carB_3 (DSM104299_05407).
- Malonyl-CoA + Acyl-carrier protein => Malonyl-[acyl-carrier protein]. Malonyl-CoA + Acyl-carrier protein <=> CoA + Malonyl-[acyl-carrier protein] (R01626, EC 2.3.1.39). Catalysed by [acyl-carrier-protein] S-malonyltransferase: fabD (DSM104299_00738), baeC (DSM104299_05065).
- Long-chain trans-2-enoyl-[acyl-carrier protein] => Long-chain acyl-[acyl-carrier protein]. Long-chain acyl-[acyl-carrier protein] + NAD+ <=> Long-chain trans-2-enoyl-[acyl-carrier protein] + NADH + H+ (R13261, EC 1.3.1.118). Catalysed by meromycolic acid enoyl-[acyl-carrier protein] reductase: inhA_2 (DSM104299_00727).
- Very-long-chain trans-2-enoyl-[acyl-carrier protein] => Very-long-chain acyl-[acyl-carrier protein]. Very-long-chain acyl-[acyl-carrier protein] + NAD+ <=> Very-long-chain trans-2-enoyl-[acyl-carrier protein] + NADH + H+ (R13265, EC 1.3.1.118). Catalysed by meromycolic acid enoyl-[acyl-carrier protein] reductase: inhA_2.
- Ultra-long-chain mono-unsaturated trans-2-enoyl-[acyl-carrier protein] => Ultra-long-chain mono-unsaturated acyl-[acyl-carrier protein]. Ultra-long-chain mono-unsaturated acyl-[acyl-carrier protein] + NAD+ <=> Ultra-long-chain mono-unsaturated trans-2-enoyl-[acyl-carrier protein] + NADH + H+ (R13269, EC 1.3.1.118). Catalysed by meromycolic acid enoyl-[acyl-carrier protein] reductase: inhA_2.
- Ultra-long-chain di-unsaturated trans-2-enoyl-[acyl-carrier protein] => Ultra-long-chain di-unsaturated acyl-[acyl-carrier protein]. Ultra-long-chain di-unsaturated acyl-[acyl-carrier protein] + NAD+ <=> Ultra-long-chain di-unsaturated trans-2-enoyl-[acyl-carrier protein] + NADH + H+ (R13273, EC 1.3.1.118). Catalysed by meromycolic acid enoyl-[acyl-carrier protein] reductase: inhA_2.
- Very-long-chain acyl-CoA => Very-long-chain alpha-carboxyacyl-CoA. ATP + Very-long-chain acyl-CoA + HCO3- <=> ADP + Orthophosphate + Very-long-chain alpha-carboxyacyl-CoA (R13256, EC 6.4.1.-). Catalysed by acetyl-CoA/propionyl-CoA/long-chain acyl-CoA carboxylase, biotin carboxylase, biotin carboxyl carrier protein: carB_2, carB_3.
- Apo-[acyl-carrier protein] => Acyl-carrier protein. CoA + Apo-[acyl-carrier protein] <=> Adenosine 3',5'-bisphosphate + Acyl-carrier protein (R01625, EC 2.7.8.7). Catalysed by holo-[acyl-carrier protein] synthase: acpS_1 (DSM104299_00102), acpS_2 (DSM104299_04321).

## Other genes on the map
- DSM104299_00735: acyl carrier protein [K02078]
- acpP (DSM104299_02458): Acyl carrier protein [K02078]

The pathway described above: Mycolic acid biosynthesis - Baekduia alba
KEGG pathway bala00074
Class: Metabolism > Lipid metabolism

Mycolic acids are alpha-alkyl, beta-hydroxy long-chain fatty acids, which are essential components of the cell walls of mycobacteria and related bacteria such as Nocardia and Rhodococcus. The structures of mycolic acids are composed of a meromycolic chain and an alpha-branch. Functional groups and carbon chain lengths vary depending on the genus, species and strain levels of bacteria. Corynebacteria also synthesize mycolic acids, called corynomycolic acids, which are shorter and less modified than mycobacterial mycolic acids. In mycobacteria, the biosynthetic pathway starts with de novo synthesis and elongation of fatty acids by FAS I and FAS II, respectively. FAS II products undergo further elongation, desaturation and modification to produce meromycolic acids, while carboxylation of very-long-chain acyl-CoA further elongated by FAS I yields carboxyacyl-CoA (alpha-branch). Mycolic beta-ketoester formed by condensation of the activated meromycolic chain and the carboxylated acyl chain, upon reduction, leads to the mature mycolate, TMM (trehalose monomycolate). Mycolyltransferase (Ag85) then catalyzes the transfer of a mycolate from TMM to the cell wall arabinogalactan and to other TMMs to form mAGP and TDM (trehalose dimycolate), respectively.
